One subsystem of Gut microbiome atlas model msp_1288, a genome-scale metabolic model of unclassified Clostridiales 2 (metagenomic species pangenome msp_1288): 5 reactions.
The model file names no subsystems; reactions are grouped by the subsystem or pathway that their identifiers have in BiGG, VMH, KEGG or MetaCyc, so a group may be only a fragment of its pathway.

- Coenzyme F420 + H2 → Reduced coenzyme F420 in the cytosol. Hydrogen:(acceptor) oxidoreductase (EC 1.12.98.1), no gene assigned.
- H2O + CO + Oxidizedferredoxin ⇌ CO2 + 3 H+ + Reducedferredoxin in the cytosol. carbon-monoxide,water:ferredoxin oxidoreductase (EC 1.2.7.4), no gene assigned.
- ATP + D-fructose-6-phosphate → ADP + D-fructose-1,6-bisphosphate in the cytosol. ATP:D-fructose-6-phosphate 1-phosphotransferase (EC 2.7.1.11), no gene assigned.
- H2O + D-fructose-1,6-bisphosphate → Phosphate + H+ + D-fructose-6-phosphate in the cytosol. D-Fructose-1,6-bisphosphate 1-phosphohydrolase (EC 3.1.3.11), no gene assigned.
- D-fructose-1,6-bisphosphate ⇌ Glycerone-phosphate + Glyceraldehyde3-phosphate in the cytosol. D-Fructose-1,6-bisphosphate D-glyceraldehyde-3-phosphate-lyase (EC 4.1.2.13), no gene assigned.

Subsystem: Methane metabolism